Organism: Physcomitrella patens

Inferred computationally, by protein orthology, from the curated rice pathway; names of forms and residue numbers follow that pathway's proteins.

Steps (the source gives no order):

1. Expression of MKK4
Outputs: Homologues of MKK4
Location: nucleoplasm
Where:
  Homologues of MKK4 = any of LOC112286134, LOC112276705

2. Expression of MKK5
Outputs: Homologues of MKK5
Location: mitochondrial matrix
Where:
  Homologues of MKK5 = any of LOC112286134, LOC112276705

Genes (2): LOC112276705, LOC112286134

These steps make up the pathway: Root elongation
Plant Reactome R-PPA-9675508

Parent pathway: Root structure development